Pathway: Naphthalene degradation - Azospira inquinata
KEGG pathway aiq00626
Organism: Azospira inquinata (Prokaryotes > Bacteria > Betaproteobacteria > Azospira)
Projected from a reference pathway through KEGG orthologs, so not all of it need apply to this organism.
Only part of this genome's gene assignments is listed here.
Class: Metabolism > Xenobiotics biodegradation and metabolism

[Reactions]
* 1-Hydroxymethylnaphthalene => 1-Naphthaldehyde. 1-Hydroxymethylnaphthalene + NAD+ <=> 1-Naphthaldehyde + NADH + H+ (R06917, EC 1.1.1.1). Catalysed by alcohol dehydrogenase, propanol-preferring: Azoinq_01180; alcohol dehydrogenase: yiaY (Azoinq_10320).
* (2-Naphthyl)methanol => 2-Naphthaldehyde. (2-Naphthyl)methanol + NAD+ <=> 2-Naphthaldehyde + NADH + H+ (R06927, EC 1.1.1.1). Catalysed by alcohol dehydrogenase, propanol-preferring: Azoinq_01180; alcohol dehydrogenase: yiaY.
